Pathway: Phosphotransferase system (PTS) - Bradyrhizobium canariense
KEGG pathway bcan02060
Organism: Bradyrhizobium canariense (Prokaryotes > Bacteria > Alphaproteobacteria > Bradyrhizobium)
Derived from the reference map by orthology, which does not show that the pathway is active here.
Class: Environmental Information Processing > Membrane transport

[Interactions and regulation (reference wiring, genes placed by orthology)]
BcanWSM471_04750 [ptsH] activates BcanWSM471_04755 [manXa] by phosphorylation.
BcanWSM471_04755 [manXa] is linked to D-Mannose 6-phosphate (relation type not given).
D-Mannose is linked to BcanWSM471_04755 [manXa] (relation type not given).
Nitrogen is linked to ptsN (relation type not given).

[Genes]
BcanWSM471_04750: HPr family phosphocarrier protein [K02784]
BcanWSM471_04755: PTS sugar transporter subunit IIA [K02793; EC 2.7.1.191]
ptsP (BcanWSM471_02820): phosphoenolpyruvate--protein phosphotransferase [K08484; EC 2.7.3.9]
ptsN (BcanWSM471_00750): PTS IIA-like nitrogen regulatory protein PtsN [K02806; EC 2.7.1.-]
